Alpha-ribazole biosynthesis in Clostridium thermopalmarium DSM 5974

Class: Nucleoside biosynthesis. Proteins placed by automatic annotation (unreviewed entries).

Sub-pathway: alpha-ribazole from 5,6-dimethylbenzimidazole
Step 1 of 2: nicotinate-nucleotide--dimethylbenzimidazole phosphoribosyltransferase (EC 2.4.2.21). Genes: cobT (CPAL_14770, A0A2T0ARZ1)
  5,6-dimethylbenzimidazole + nicotinate beta-D-ribonucleotide = alpha-ribazole 5'-phosphate + nicotinate + H(+) [RHEA:11196]
